GSK3B and BTRC:CUL1-mediated-degradation of NFE2L2

Organism: Bos taurus
Source: Reactome R-BTA-9762114

Inferred computationally, by protein orthology, from the curated human pathway; names of forms and residue numbers follow that pathway's proteins.

References, PMID: 31945188, 32284348, 29717933, 16551619, 21245377, 22751928, 22142471, 25937177

Parent pathway: Nuclear events mediated by NFE2L2

Steps in order:

1. GSK3B phosphorylates p-NFE2L2
Equation: ATP + p-NFE2L2 -> p-S344, 347 NFE2L2 + 2 ADP
Location: nucleoplasm
Enzyme or catalyst: GSK3B, protein serine/threonine kinase activity (EC 2.7.11.-)
Where:
  p-NFE2L2 = any of phospho-NFE2L2 {O-phospho-L-serine, O-phospho-L-threonine}
  p-S344, 347 NFE2L2 = any of phospho-NFE2L2 {O-phospho-L-serine, O-phospho-L-threonine, O-phospho-L-serine at 344, O-phospho-L-serine at 347}
References, PMID: 32284348, 29717933, 22964642, 16551619, 21245377, 22751928, 22142471
Follows, from another pathway: NRF2 translocates into nucleus (in KEAP1-NFE2L2 pathway)
Next: step 2

2. BTRC binds p-S344, 347 NFE2L2
Equation: BTRC:SKP1:RBX1:CUL1 + p-S344, 347 NFE2L2 -> BTRC:SKP1:CUL1:RBX1:p-S344, S347 NFE2L2
Location: nucleoplasm
Where:
  BTRC:SKP1:RBX1:CUL1 = complex of SKP1, Ghost homologue of BTRC, CUL1, A0A3Q1LNF8
  BTRC:SKP1:CUL1:RBX1:p-S344, S347 NFE2L2 = complex of BTRC:SKP1:RBX1:CUL1, p-S344, 347 NFE2L2
References, PMID: 32284348, 29717933, 16551619, 21245377, 22751928, 22142471
Next: step 3

3. NFE2L2 is ubiquitinated by BTRC:SKP1:CUL1:RBX1
Equation: 3 Ubiquitin + BTRC:SKP1:CUL1:RBX1:p-S344, S347 NFE2L2 -> BTRC:SKP1:CUL1:RBX1:ub,p-S335, S338 NFE2L2
Location: nucleoplasm
Enzyme or catalyst: BTRC:SKP1:CUL1:RBX1:p-S344, S347 NFE2L2, ubiquitin protein ligase activity (active unit: A0A3Q1LNF8) (EC 2.3.2.-)
Where:
  Ubiquitin = any of UBB(1-76), UBA52(1-76), RPS27A(1-76), UBC(1-76)
  BTRC:SKP1:CUL1:RBX1:ub,p-S335, S338 NFE2L2 = complex of BTRC:SKP1:RBX1:CUL1, ub,p-S335, 338 NFE2L2
  ub,p-S335, 338 NFE2L2 = any of phospho-NFE2L2 {O-phospho-L-serine, O-phospho-L-threonine, ubiquitinylated lysine}
References, PMID: 32284348, 29717933, 16551619, 21245377, 22751928, 22142471
Next: step 4

4. Ub,pS335,S338,T NFE2L2 is degraded
Equation: BTRC:SKP1:CUL1:RBX1:ub,p-S335, S338 NFE2L2 -> BTRC:SKP1:RBX1:CUL1 + Ubiquitin
Location: nucleoplasm
Enzyme or catalyst: 26S proteasome, endopeptidase activity
Where:
  26S proteasome = complex of 20S core particle, 19S regulatory particle
  20S core particle = complex of 2 20S CP outer ring, 2 20S CP inner ring
  20S CP outer ring = complex of PSMA1, PSMA4, PSMA2, PSMA3, PSMA5, PSMA6, PSMA7
  20S CP inner ring = complex of PSMB5, PSMB4, PSMB1(29-241), PSMB2, PSMB3, PSMB6, PSMB7(44-277)
  19S regulatory particle = complex of 19S RP lid, 19S RP base
  19S RP lid = complex of 19S RP lid particle 2, PSMD8
  19S RP lid particle 2 = complex of 19S RP Lid Module 1, 19S RP lid particle 3
  19S RP Lid Module 1 = complex of PSMD7:PSMD12:PSMD13:PSMD14, PSMD11
  PSMD7:PSMD12:PSMD13:PSMD14 = complex of PSMD13, PSMD7, PSMD14, PSMD12
  19S RP lid particle 3 = complex of PSMD3, Ghost homologue of SEM1, PSMD6
  19S RP base = complex of PSMC4:PSMC5, ADRM1, PSMC2:PSMC1:PSMD2, PSMD1, PSMC3:PSMC6
  PSMC4:PSMC5 = complex of PSMC4, PSMC5
  PSMC2:PSMC1:PSMD2 = complex of PSMC2:PSMC1, PSMD2
  PSMC2:PSMC1 = complex of PSMC1, PSMC2
  PSMC3:PSMC6 = complex of PSMC3, PSMC6
References, PMID: 32284348, 29717933, 21245377, 22751928

Genes (40): A0A3Q1LNF8, ADRM1, CUL1, GSK3B, NFE2L2, PSMA1, PSMA2, PSMA3, PSMA4, PSMA5, PSMA6, PSMA7, PSMB1, PSMB2, PSMB3, PSMB4, PSMB5, PSMB6, PSMB7, PSMC1, PSMC2, PSMC3, PSMC4, PSMC5, PSMC6, PSMD1, PSMD11, PSMD12, PSMD13, PSMD14, PSMD2, PSMD3, PSMD6, PSMD7, PSMD8, RPS27A, SKP1, UBA52, UBB, UBC